# beta-Lactam resistance - Gallibacterium salpingitidis
KEGG pathway gss01501
Organism: Gallibacterium salpingitidis (Prokaryotes > Bacteria > other Gammaproteobacteria > Gallibacterium)
Genes are placed on KEGG's reference pathway by orthology. The organism may not use every step.
Class: Human Diseases > Drug resistance: antimicrobial

The beta-lactam antibiotics are the most widely used group of antibiotics, which exert their effect by interfering with the structural crosslinking of peptidoglycans in bacterial cell walls. Over the past decades, a rapid increase in the number of beta-lactam-resistant clinical isolates is observed. Bacterial resistance to beta-lactam antibiotics can be achieved by any of the following strategies: producing inactivating enzymes called beta-lactamases, altering the beta-lactam targets of penicillin-binding proteins (PBPs), reducing transport of beta-lactams into the periplasmic space via changes in porins, and using the mechanisms for exclusion of beta-lactams by way of efflux pumps. Resistance may result from intrinsic properties of organisms, through gene mutations, and through plasmid- and transposon-specified genes.

[Interactions and regulation (reference wiring, genes placed by orthology)]
* beta-Lactam antibiotics inhibits NYR30_10420 [mrcA], mrdA, ftsI and the complex of NYR30_03395 [acrB] + NYR30_03400 [acrA].
* beta-Lactam antibiotics indirectly activates NYR30_03900 [ampG] and oppB group (oppB, oppC, oppF, NYR30_03645 [oppA], NYR30_03650 [oppA], NYR30_03665 [oppD]).
* oppB group indirectly activates nagZ.
* NYR30_03900 [ampG] indirectly activates nagZ.
* NYR30_03405 [acrR] represses expression of NYR30_03400 [acrA] and NYR30_03395 [acrB].

[Genes]
* NYR30_03900: AmpG family muropeptide MFS transporter [K08218]
* nagZ (NYR30_02640): beta-N-acetylhexosaminidase [K01207; EC 3.2.1.52]
* NYR30_03645: ABC transporter substrate-binding protein [K15580]
* NYR30_03650: ABC transporter substrate-binding protein [K15580]
* oppB (NYR30_03655): oligopeptide ABC transporter permease OppB [K15581]
* oppC (NYR30_03660): oligopeptide ABC transporter permease OppC [K15582]
* NYR30_03665: ABC transporter ATP-binding protein [K15583]
* oppF (NYR30_03670): murein tripeptide/oligopeptide ABC transporter ATP binding protein OppF [K10823]
* NYR30_03405: TetR/AcrR family transcriptional regulator [K18136]
* NYR30_03400: efflux RND transporter periplasmic adaptor subunit [K03585]
* NYR30_03395: efflux RND transporter permease subunit [K18138]
* NYR30_10420: transglycosylase domain-containing protein [K05366; EC 2.4.99.28, 3.4.16.4]
* mrdA (NYR30_00610): penicillin-binding protein 2 [K05515; EC 3.4.16.4]
* ftsI (NYR30_07810): peptidoglycan glycosyltransferase FtsI [K03587; EC 3.4.16.4]
